Organism: Parvularcula bermudensis HTCC2503. Proteins placed by automatic annotation (unreviewed entries).

Sub-pathway: L-glutamate from L-proline
Step 2 of 2: L-glutamate gamma-semialdehyde dehydrogenase (EC 1.2.1.88); proline dehydrogenase (EC 1.5.5.2). Genes: PB2503_04772 (E0TFB1)
  L-glutamate 5-semialdehyde + NAD(+) + H2O = L-glutamate + NADH + 2 H(+) [RHEA:30235]
  L-proline + a quinone = (S)-1-pyrroline-5-carboxylate + a quinol + H(+) [RHEA:23784]

Pathway: L-proline degradation into L-glutamate (amino-acid degradation) in Parvularcula bermudensis HTCC2503.
